MapMan bin: Protein biosynthesis > ribosome biogenesis > large ribosomal subunit (LSU) > LSU processome > pre-60S ribosomal subunit nuclear export > ATP-dependent export factor (MDN1)
Species: Davidia involucrata
Database: MapMan bin assignment (PLAZA 5.0)
Identifier: 17.1.2.2.2.4
Parent bin: Protein biosynthesis > ribosome biogenesis > large ribosomal subunit (LSU) > LSU processome > pre-60S ribosomal subunit nuclear export

Genes assigned to this bin (1):
- Dinv37885
